Organism: Citrus clementina
Source: MapMan bin assignment (PLAZA 5.0)

Genes assigned to this bin (1):
- LOC18052694 (probable NAD(P)H dehydrogenase subunit CRR3, chloroplastic)

MapMan bin: Photosynthesis > photophosphorylation > chlororespiration > NADH dehydrogenase-like (NDH) complex > assembly and maintenance > assembly factor (CRR3)
Identifier: 1.1.8.1.6.4
Parent bin: Photosynthesis > photophosphorylation > chlororespiration > NADH dehydrogenase-like (NDH) complex > assembly and maintenance
